MapMan bin: secondary metabolism > N misc
Species: Chlamydomonas reinhardtii
Database: MapMan bin assignment (MapMan 3, JGI v5.5)
Identifier: 16.4
Parent bin: secondary metabolism
Child terms with annotated genes: secondary metabolism > N misc > betaine (2); secondary metabolism > N misc > alkaloid-like (1)

secondary metabolism > N misc > betaine (2):
- CHLRE_01g033350v5 (uncharacterized protein)
- CHLRE_13g605650v5 (3-chloroallyl aldehyde dehydrogenase)

secondary metabolism > N misc > alkaloid-like (1):
CHLRE_12g549050v5
